5,6,7,8-tetrahydromethanopterin biosynthesis in Halosimplex rubrum

Class: Cofactor biosynthesis. Proteins placed by automatic annotation (unreviewed entries).

Member: GTP cyclohydrolase IV (EC 3.5.4.39). Genes: mptA (HZS55_19685, A0A7D5PBY1)
  GTP + H2O = 7,8-dihydroneopterin 2',3'-cyclic phosphate + formate + diphosphate + H(+) [RHEA:25860]
Member: beta-ribofuranosylphenol 5'-phosphate synthase (EC 2.4.2.54). Genes: HZS55_20330 (A0A7D5PCQ1)
  5-phospho-alpha-D-ribose 1-diphosphate + 4-hydroxybenzoate + H(+) = 4-(beta-D-ribofuranosyl)phenol 5'-phosphate + CO2 + diphosphate [RHEA:48556]
